Organism: Arachis hypogaea

Inferred computationally, by protein orthology, from the curated rice pathway; names of forms and residue numbers follow that pathway's proteins.

Steps, following the curated links (steps without a link are placed after those that make their inputs):

Reaction 1: dihydroneopterin aldolase
Reaction: dihydroneopterin => glycolaldehyde + 6-hydroxymethyl-dihydropterin
Takes place in: cytosol
Catalysed by: Homologues of dihydroneopterin aldolase (LOC_OS08G44210.1), dihydroneopterin aldolase activity (EC 4.1.2.25)
Where:
  dihydroneopterin = 7,8-dihydroneopterin
  Homologues of dihydroneopterin aldolase (LOC_OS08G44210.1) = any of LOC112782908, LOC112740996, LOC112728720, LOC112757415
Next: step 2

Reaction 2: 2-amino-4-hydroxy-6-hydroxymethyldihydropteridine pyrophosphokinase
Reaction: 6-hydroxymethyl-dihydropterin + ATP => 2-amino-4-hydroxy-6-hydroxymethyl-7,8-dihydropteridine diphosphate + AMP
Takes place in: cytosol
Catalysed by: Homologues of folic acid synthesis protein (LOC_OS07G42632.1), 2-amino-4-hydroxy-6-hydroxymethyldihydropteridine diphosphokinase activity (EC 2.7.6.3)
Where:
  2-amino-4-hydroxy-6-hydroxymethyl-7,8-dihydropteridine diphosphate = (2-amino-4-hydroxy-7,8-dihydropteridin-6-yl)methyl trihydrogen diphosphate
  Homologues of folic acid synthesis protein (LOC_OS07G42632.1) = any of arahy.Tifrunner.gnm2.ann2.Ah06g271600, LOC112772868, LOC112703614
Next: step 3

Reaction 3: Dihydropteroate synthase
Reaction: ABENZ + 2-amino-4-hydroxy-6-hydroxymethyl-7,8-dihydropteridine diphosphate => 7,8-dihydropteroate + PPi
Takes place in: cytosol
Catalysed by: dihydropteroate synthase, dihydropteroate synthase activity (EC 2.5.1.15)
Where:
  ABENZ = 4-aminobenzoic acid
  7,8-dihydropteroate = 7,8-dihydropteroic acid
  dihydropteroate synthase = any of Homologues of folic acid synthesis protein (LOC_OS07G42632.1), Homologues of vacuolar protein-sorting protein bro1 (LOC_OS10G35250.1)
  Homologues of vacuolar protein-sorting protein bro1 (LOC_OS10G35250.1) = any of LOC112777192, arahy.Tifrunner.gnm2.ann2.Ah09g385600

Reaction 4: dihydrofolate reductase
Reaction: DHF + NADPH + H+ => NADP+ + THF
Takes place in: cytosol
Catalysed by: Homologues of bifunctional dihydrofolate reductase-thymidylate synthase (LOC_OS12G26060.1), dihydrofolate reductase activity (EC 1.5.1.3)
Where:
  DHF = dihydrofolate(2-)
  THF = (6S)-5,6,7,8-tetrahydrofolate(2-)
  Homologues of bifunctional dihydrofolate reductase-thymidylate synthase (LOC_OS12G26060.1) = any of LOC112764559, arahy.Tifrunner.gnm2.ann2.Ah03g079700, arahy.Tifrunner.gnm2.ann2.Ah20g481900, LOC112716796, LOC112705584, LOC112736912
Leads on, in another pathway, to: folylpolyglutamate synthetase; tetrahydrofolate synthase; Glycine hydroxymethyltransferase; Glycine hydroxymethyltransferase II

Reaction 5: phosphoribosylglycinamide formyltransferase
Reaction: 10-formyl-THF + PRGA => N-Formyl-GAR + THF
Takes place in: cytosol
Catalysed by: Homologues of formyl transferase (LOC_OS05G18790.1), phosphoribosylglycinamide formyltransferase activity (EC 2.1.2.2)
Where:
  10-formyl-THF = 10-formyltetrahydrofolate(2-)
  PRGA = N(1)-(5-phospho-beta-D-ribosyl)glycinamide(1-)
  N-Formyl-GAR = N(2)-formyl-N(1)-(5-phospho-beta-D-ribosyl)glycinamide(2-)
  Homologues of formyl transferase (LOC_OS05G18790.1) = any of LOC112802501, LOC112754728, LOC112748954, LOC112696869

Participating genes (19): LOC112696869, LOC112703614, LOC112705584, LOC112716796, LOC112728720, LOC112736912, LOC112740996, LOC112748954, LOC112754728, LOC112757415, LOC112764559, LOC112772868, LOC112777192, LOC112782908, LOC112802501, arahy.Tifrunner.gnm2.ann2.Ah03g079700, arahy.Tifrunner.gnm2.ann2.Ah06g271600, arahy.Tifrunner.gnm2.ann2.Ah09g385600, arahy.Tifrunner.gnm2.ann2.Ah20g481900

Name of the pathway: Tetrahydrofolate biosynthesis I
Plant Reactome R-AHY-1119265; GO: tetrahydrofolate biosynthetic process (GO:0046654)

Parent pathway: Cofactor biosyntheses